Pentose phosphate pathway in Lingula anatina

Class: Carbohydrate degradation. Proteins placed by automatic annotation (unreviewed entries).

Sub-pathway: D-ribose 5-phosphate from D-ribulose 5-phosphate (non-oxidative stage)
Step 1 of 1: ribose-5-phosphate isomerase (EC 5.3.1.6). Genes: LOC106165161 (A0A1S3IKZ0)
  aldehydo-D-ribose 5-phosphate = D-ribulose 5-phosphate [RHEA:14657]

Sub-pathway: D-glyceraldehyde 3-phosphate and beta-D-fructose 6-phosphate from D-ribose 5-phosphate and D-xylulose 5-phosphate (non-oxidative stage)
Step 2 of 3: transaldolase (EC 2.2.1.2). Genes: LOC106166375 (A0A1S3IS55), LOC106170562 (A0A1S3J6H9), LOC106177275 (A0A1S3JYI7), LOC106178871 (A0A1S3K4X8)
  D-sedoheptulose 7-phosphate + D-glyceraldehyde 3-phosphate = D-erythrose 4-phosphate + beta-D-fructose 6-phosphate [RHEA:17053]

Sub-pathway: D-ribulose 5-phosphate from D-glucose 6-phosphate (oxidative stage)
Step 1 of 3: glucose-6-phosphate dehydrogenase (NADP(+)) (EC 1.1.1.49); glucose-6-phosphate dehydrogenase [NAD(P)(+)] (EC 1.1.1.363). Genes: LOC106150724 (A0A1S3GZH8), LOC106176018 (A0A1S3JTI7)
  D-glucose 6-phosphate + NADP(+) = 6-phospho-D-glucono-1,5-lactone + NADPH + H(+) [RHEA:15841]
Step 2 of 3: 6-phosphogluconolactonase (EC 3.1.1.31). Genes: LOC106181561 (A0A1S3KGS3)
  6-phospho-D-glucono-1,5-lactone + H2O = 6-phospho-D-gluconate + H(+) [RHEA:12556]
Step 3 of 3: phosphogluconate dehydrogenase (NADP(+)-dependent, decarboxylating) (EC 1.1.1.44). Genes: LOC106152373 (A0A1S3H5W8), LOC106165653 (A0A1S3IND1)
  6-phospho-D-gluconate + NADP(+) = D-ribulose 5-phosphate + CO2 + NADPH [RHEA:10116]

Not placed at a step:
Other members. Genes: LOC106166073 (A0A1S3INX3)
